Gluconeogenesis in Pseudomonas thivervalensis

Class: Carbohydrate biosynthesis. Proteins placed by automatic annotation (unreviewed entries).

Member: pyruvate, water dikinase (EC 2.7.9.2). Genes: CEQ51_10775 (A0A2Z4ZRP5)
  pyruvate + ATP + H2O = phosphoenolpyruvate + AMP + phosphate + 2 H(+) [RHEA:11364]
Member: glucose-6-phosphate isomerase (EC 5.3.1.9). Genes: pgi (CEQ51_05465, A0A176NQD1)
  alpha-D-glucose 6-phosphate = beta-D-fructose 6-phosphate [RHEA:11816]
Member: triose-phosphate isomerase (EC 5.3.1.1). Genes: tpiA (CEQ51_16125, A0A176NPC9)
  D-glyceraldehyde 3-phosphate = dihydroxyacetone phosphate [RHEA:18585]
Member: phosphoenolpyruvate carboxykinase (ATP) (EC 4.1.1.49). Genes: pckA (CEQ51_18800, A0A2Z4ZVY2)
  oxaloacetate + ATP = phosphoenolpyruvate + ADP + CO2 [RHEA:18617]
